Organism: Arabidopsis thaliana
Source: MapMan bin assignment (Mercator4 X4, Ensembl Plants 39)

Genes assigned to this bin (1):
- SEC10 (exocyst complex component sec10)

MapMan bin: Vesicle trafficking > target membrane tethering > Exocyst complex > SEC10 component
Identifier: 22.7.3.6
Parent bin: Vesicle trafficking > target membrane tethering > Exocyst complex
